Phospholipid metabolism in Candidatus Synechococcus spongiarum

Class: Lipid metabolism. Proteins placed by automatic annotation (unreviewed entries).

Member: acyl phosphate:glycerol-3-phosphate acyltransferase (EC 2.3.1.275). Genes: plsY (FLM9_1552, A0A171DHV3)
  an acyl phosphate + sn-glycerol 3-phosphate = a 1-acyl-sn-glycero-3-phosphate + phosphate [RHEA:34075]
Member: phosphate acyltransferase (EC 2.3.1.274). Genes: plsX (FLM9_40, A0A171DI48)
  a fatty acyl-[ACP] + phosphate = an acyl phosphate + holo-[ACP] [RHEA:42292]
